XMP biosynthesis via de novo pathway in Akanthomyces lecanii

Class: Purine metabolism. Proteins placed by automatic annotation (unreviewed entries).

Sub-pathway: XMP from IMP
Step 1 of 1: IMP dehydrogenase (EC 1.1.1.205). Genes: LLEC1_02912 (A0A179IAV5)
  IMP + NAD(+) + H2O = XMP + NADH + H(+) [RHEA:11708]
